Organism: Williamsia sterculiae. Proteins placed by automatic annotation (unreviewed entries).

Member: pyridoxal 5'-phosphate synthase (glutamine hydrolyzing) (EC 4.3.3.6). Genes: pdxS (SAMN05445060_1287, A0A1N7EGJ4)
  aldehydo-D-ribose 5-phosphate + D-glyceraldehyde 3-phosphate + L-glutamine = pyridoxal 5'-phosphate + L-glutamate + phosphate + 3 H2O + H(+) [RHEA:31507]
Member: pyridoxal 5'-phosphate synthase (glutamine hydrolyzing) (EC 4.3.3.6); glutaminase (EC 3.5.1.2). Genes: pdxT (SAMN05445060_1292, A0A1N7EGN2)
  aldehydo-D-ribose 5-phosphate + D-glyceraldehyde 3-phosphate + L-glutamine = pyridoxal 5'-phosphate + L-glutamate + phosphate + 3 H2O + H(+) [RHEA:31507]
  L-glutamine + H2O = L-glutamate + NH4(+) [RHEA:15889]

Pathway: pyridoxal 5'-phosphate biosynthesis (cofactor biosynthesis) in Williamsia sterculiae.
